Organism: Streptomyces bungoensis. Proteins placed by automatic annotation (unreviewed entries).

Member: coproporphyrinogen III oxidase (coproporphyrin-forming) (EC 1.3.3.15). Genes: AQJ66_00955 (A0A101TD73)
  coproporphyrinogen III + 3 O2 = coproporphyrin III + 3 H2O2 [RHEA:43436]
Member: coproporphyrin ferrochelatase (EC 4.99.1.9). Genes: cpfC (AQJ66_29930, A0A117R9R4)
  Fe-coproporphyrin III + 2 H(+) = coproporphyrin III + Fe(2+) [RHEA:49572]

Pathway: protoheme biosynthesis (porphyrin-containing compound metabolism) in Streptomyces bungoensis.
